A KEGG organism pathway
Organism: Stenotrophomonas rhizophila (Prokaryotes > Bacteria > other Gammaproteobacteria > Stenotrophomonas)
The steps and any description are KEGG's general ones. This genome's genes are matched to them by orthology.

Genes:
* BAY15_1854: flagellar hook-basal body protein [K02408]
* BAY15_3595: hypothetical protein [K02408]
* BAY15_1853: flagellar M-ring protein FliF [K02409]
* BAY15_3594: hypothetical protein [K02409]
* BAY15_1852: flagellar motor switch protein FliG [K02410]
* BAY15_1851: flagellar assembly protein FliH [K02411]
* BAY15_3592: hypothetical protein [K02411]
* BAY15_1850: flagellar protein FliI [K02412; EC 7.4.2.8]
* BAY15_3591: ATP synthase [K02412; EC 7.4.2.8]
* BAY15_1849: flagellar export protein FliJ [K02413]
* BAY15_1848: hypothetical protein [K02414]
* BAY15_1847: flagellar basal body protein FliL [K02415]
* BAY15_1846: flagellar motor switch protein FliM [K02416]
* BAY15_1845: flagellar motor switch protein FliN [K02417]
* BAY15_3585: hypothetical protein [K02417]
* BAY15_1844: flagellar protein [K02418]
* BAY15_1843: flagellar biosynthesis protein FliP [K02419]
* BAY15_3583: flagellar biosynthesis protein FliP [K02419]
* BAY15_1842: hypothetical protein [K02420]
* BAY15_3606: flagellar biosynthesis protein FliQ [K02420]
* BAY15_1841: flagellar biosynthesis protein FliR [K02421]
* BAY15_3605: hypothetical protein [K02421]
* BAY15_1837: flagellar biosynthesis protein FlhA [K02400]
* BAY15_3603: flagellar biosynthesis protein FlhA [K02400]
* BAY15_1838: flagellar biosynthesis protein FlhB [K02401]
* BAY15_3604: hypothetical protein [K02401]
* BAY15_1880: flagellar basal body P-ring biosynthesis protein FlgA [K02386]
* BAY15_3600: hypothetical protein [K02386]
* BAY15_1878: flagellar basal body rod protein FlgB [K02387]
* BAY15_3597: hypothetical protein [K02387]
* BAY15_1877: flagellar basal body rod protein FlgC [K02388]
* BAY15_3596: flagellar basal-body rod protein FlgC [K02388]
* BAY15_1876: flagellar basal body rod modification protein [K02389]
* BAY15_3588: flagellar hook capping protein [K02389]
* BAY15_1875: flagellar hook protein FlgE [K02390]
* BAY15_3587: hypothetical protein [K02390]
* BAY15_1874: flagellar basal body rod protein FlgF [K02391]
* BAY15_3602: hypothetical protein [K02391]
* BAY15_1873: flagellar basal body rod protein FlgG [K02392]
* BAY15_3601: hypothetical protein [K02392]
* BAY15_1872: flagellar basal body L-ring protein [K02393]
* BAY15_3599: flagellar L-ring protein [K02393]
* BAY15_1871: flagellar P-ring protein FlgI [K02394]
* BAY15_3598: flagellar P-ring protein FlgI [K02394]
* BAY15_1870: flagellar rod assembly protein FlgJ [K02395]
* BAY15_1869: flagellar hook-associated protein FlgK [K02396]
* BAY15_1868: flagellar hook-associated protein FlgL [K02397]
* BAY15_1864: flagellin [K02406]
* BAY15_1865: flagellin [K02406]
* BAY15_1866: flagellin [K02406]
* BAY15_1867: flagellin [K02406]
* BAY15_1863: hypothetical protein [K02407]
* BAY15_1862: flagellar biosynthesis protein FliS [K02422]
* BAY15_0650: flagellar motor protein MotA [K02556]
* BAY15_1830: flagellar motor protein [K02556]
* BAY15_0649: flagellar motor protein MotB [K02557]
* BAY15_1829: flagellar motor protein MotD [K02557]
* BAY15_1881: flagellar protein [K02398]
* BAY15_3320: RNA polymerase sigma factor RpoD [K03086]
* BAY15_1856: Fis family transcriptional regulator [K10941]
* BAY15_1109: RNA polymerase sigma54 factor [K03092]
* BAY15_1858: RNA polymerase sigma54 factor [K03092]
* BAY15_1834: flagellar biosynthesis sigma factor [K02405]
* BAY15_3582: hypothetical protein [K02405]

The pathway described above: Flagellar assembly - Stenotrophomonas rhizophila
KEGG pathway srh02040
Class: Cellular Processes > Cell motility
